Pathway: Galactose metabolism - Streptomyces vietnamensis
KEGG pathway svt00052
Organism: Streptomyces vietnamensis (Prokaryotes > Bacteria > Actinomycetota > Streptomyces)
Derived from the reference map by orthology, which does not show that the pathway is active here.
Class: Metabolism > Carbohydrate metabolism

[Galactose degradation, Leloir pathway, galactose => alpha-D-glucose-1P (module M00632, complete in this genome)]
Step 1: D-Galactose <=> alpha-D-Galactose (R10619, EC 5.1.3.3). Catalysed by aldose 1-epimerase: SVTN_17695, SVTN_36790.
Step 2: alpha-D-Galactose => alpha-D-Galactose 1-phosphate. ATP + alpha-D-Galactose <=> ADP + alpha-D-Galactose 1-phosphate (R01092, EC 2.7.1.6). Catalysed by galactokinase: SVTN_15520.
Step 3: alpha-D-Galactose 1-phosphate + UDP-glucose <=> UDP-alpha-D-galactose + D-Glucose 1-phosphate. UDP-glucose + alpha-D-Galactose 1-phosphate <=> D-Glucose 1-phosphate + UDP-alpha-D-galactose (R00955, EC 2.7.7.12). Catalysed by UDPglucose--hexose-1-phosphate uridylyltransferase: SVTN_15530.
Step 4: UDP-alpha-D-galactose <=> UDP-glucose. UDP-glucose <=> UDP-alpha-D-galactose (R00291, EC 5.1.3.2). Catalysed by UDP-glucose 4-epimerase: SVTN_01285, SVTN_12835, SVTN_15525, SVTN_16590.

[Further reactions]
- UDP-alpha-D-galactose <=> UDP-alpha-D-galactofuranose (R00505, EC 5.4.99.9). Catalysed by UDP-galactopyranose mutase: SVTN_39610.
- D-Tagatose 6-phosphate <=> D-Tagatose 1,6-bisphosphate. D-Tagatose 6-phosphate + ATP <=> D-Tagatose 1,6-bisphosphate + ADP (R03236, EC 2.7.1.11). Catalysed by ATP-dependent phosphofructokinase / diphosphate-dependent phosphofructokinase: SVTN_05520, SVTN_26150.
- D-Galactose => D-Galactonate. D-Galactose + Oxygen + H2O <=> D-Galactonate + Hydrogen peroxide (R01098, EC 1.1.3.9). Catalysed by galactose oxidase: SVTN_32435.
- D-Galactose <=> D-Tagatose (R13545, EC 5.3.1.4). Catalysed by L-arabinose isomerase: SVTN_36820.
- alpha-D-Glucose <=> alpha-D-Glucose 6-phosphate. ATP + alpha-D-Glucose <=> ADP + alpha-D-Glucose 6-phosphate (R01786, EC 2.7.1.2). Catalysed by glucokinase: SVTN_04935, SVTN_10335, SVTN_20910, SVTN_30500.
- Galactan => D-Galactose. Galactan + H2O <=> D-Galactose + Galactan (R01105, EC 3.2.1.23). Catalysed by beta-galactosidase: SVTN_00985, SVTN_09725, SVTN_36280.
- alpha-D-Galactosyl-(1->3)-1D-myo-inositol <=> D-Galactose + myo-Inositol. alpha-D-Galactosyl-(1->3)-1D-myo-inositol + H2O <=> myo-Inositol + D-Galactose (R01194, EC 3.2.1.22). Catalysed by alpha-galactosidase: SVTN_00920, SVTN_00990, SVTN_36345.
- Raffinose => Sucrose. Raffinose + H2O <=> D-Galactose + Sucrose (R01103, EC 3.2.1.22). Catalysed by alpha-galactosidase: SVTN_00920, SVTN_00990, SVTN_36345.
- Sucrose => D-Glucose + D-Fructose. Sucrose + H2O <=> D-Fructose + D-Glucose (R00801, EC 3.2.1.20, 3.2.1.26). Catalysed by alpha-glucosidase: SVTN_06340, SVTN_10845; beta-fructofuranosidase: SVTN_02815.
- Raffinose => Melibiose. Raffinose + H2O <=> Melibiose + D-Fructose (R02410, EC 3.2.1.26). Catalysed by beta-fructofuranosidase: SVTN_02815.
- Melibiose => D-Galactose + D-Glucose. Melibiose + H2O <=> D-Galactose + D-Glucose (R01101, EC 3.2.1.22). Catalysed by alpha-galactosidase: SVTN_00920, SVTN_00990, SVTN_36345.
- Stachyose => D-Galactose + Raffinose. Stachyose + H2O <=> Raffinose + D-Galactose (R03634, EC 3.2.1.22). Catalysed by alpha-galactosidase: SVTN_00920, SVTN_00990, SVTN_36345.
- Stachyose => D-Gal alpha 1->6D-Gal alpha 1->6D-Glucose. Stachyose + H2O <=> D-Gal alpha 1->6D-Gal alpha 1->6D-Glucose + D-Fructose (R03635, EC 3.2.1.26). Catalysed by beta-fructofuranosidase: SVTN_02815.
- D-Gal alpha 1->6D-Gal alpha 1->6D-Glucose => Melibiose + D-Galactose. D-Gal alpha 1->6D-Gal alpha 1->6D-Glucose + H2O <=> D-Galactose + Melibiose (R05549, EC 3.2.1.22). Catalysed by alpha-galactosidase: SVTN_00920, SVTN_00990, SVTN_36345.
- D-Glucose 1-phosphate <=> UDP-glucose. UTP + D-Glucose 1-phosphate <=> Diphosphate + UDP-glucose (R00289, EC 2.7.7.9). Catalysed by UTP--glucose-1-phosphate uridylyltransferase: SVTN_15895.
- 3-beta-D-Galactosyl-sn-glycerol <=> Glycerol + D-Galactose. 3-beta-D-Galactosyl-sn-glycerol + H2O <=> D-Galactose + Glycerol (R01104, EC 3.2.1.22). Catalysed by alpha-galactosidase: SVTN_00920, SVTN_00990, SVTN_36345.
- Epimelibiose <=> D-Mannose + D-Galactose. Epimelibiose + H2O <=> D-Mannose + D-Galactose (R01329, EC 3.2.1.22). Catalysed by alpha-galactosidase: SVTN_00920, SVTN_00990, SVTN_36345.
- Melibiitol <=> D-Sorbitol + D-Galactose. Melibiitol + H2O <=> D-Sorbitol + D-Galactose (R02926, EC 3.2.1.22). Catalysed by alpha-galactosidase: SVTN_00920, SVTN_00990, SVTN_36345.

[Modules complete in this genome]
- Galactose degradation, Leloir pathway, galactose => alpha-D-glucose-1P (M00632)
- UDP-Gal biosynthesis, Gal => UDP-Gal (M00554)
- UDP-Galf biosynthesis, UDP-Glc => UDP-Galf (M01004)
